# Nucleotide excision repair - Schaalia meyeri
KEGG pathway amy03420
Organism: Schaalia meyeri (Prokaryotes > Bacteria > Actinomycetota > Schaalia)
The steps and any description are KEGG's general ones. This genome's genes are matched to them by orthology.
Class: Genetic Information Processing > Replication and repair

[Genes]
  ADJ76_01040: transcription-repair coupling factor [K03723; EC 5.6.2.4]
  ADJ76_02945: excinuclease ABC subunit A [K03701]
  ADJ76_04850: excinuclease ABC subunit A [K03701]
  ADJ76_02920: excinuclease ABC subunit B [K03702]
  ADJ76_02970: excinuclease ABC subunit C [K03703]
  ADJ76_01610: ATP-dependent DNA helicase [K03657; EC 5.6.2.4]
  ADJ76_05390: DNA helicase UvrD [K03657; EC 5.6.2.4]
  ADJ76_05770: ATP-dependent DNA helicase PcrA [K03657; EC 5.6.2.4]
  ADJ76_02900: DNA polymerase I [K02335; EC 2.7.7.7]
  ADJ76_01775: DNA ligase [K01972; EC 6.5.1.2]
